A KEGG organism pathway
Organism: Pseudomonas kurunegalensis (Prokaryotes > Bacteria > other Gammaproteobacteria > Pseudomonas)
Derived from the reference map by orthology, which does not show that the pathway is active here.

[Reaction sequence 1]
Step 1: Pyruvate + Thiamin diphosphate => 2-(alpha-Hydroxyethyl)thiamine diphosphate. Pyruvate + Thiamin diphosphate <=> 2-(alpha-Hydroxyethyl)thiamine diphosphate + CO2 (R00014, EC 1.2.4.1). Catalysed by pyruvate dehydrogenase E1 component: aceE (QQ992_01670).
Step 2: 2-(alpha-Hydroxyethyl)thiamine diphosphate + Enzyme N6-(lipoyl)lysine <=> [Dihydrolipoyllysine-residue acetyltransferase] S-acetyldihydrolipoyllysine + Thiamin diphosphate (R03270, EC 1.2.4.1). Catalysed by pyruvate dehydrogenase E1 component: aceE.
Step 3: [Dihydrolipoyllysine-residue acetyltransferase] S-acetyldihydrolipoyllysine => Acetyl-CoA + Enzyme N6-(dihydrolipoyl)lysine. Acetyl-CoA + Enzyme N6-(dihydrolipoyl)lysine <=> CoA + [Dihydrolipoyllysine-residue acetyltransferase] S-acetyldihydrolipoyllysine (R02569, EC 2.3.1.12). Catalysed by pyruvate dehydrogenase E2 component (dihydrolipoyllysine-residue acetyltransferase): aceF (QQ992_01665), QQ992_03105.
- Alternative to steps 1-3: Pyruvate => Acetyl-CoA. Pyruvate + CoA + NAD+ <=> Acetyl-CoA + CO2 + NADH + H+ (R00209, EC 1.2.1.104). Catalysed by pyruvate dehydrogenase E1 component: aceE; dihydrolipoyl dehydrogenase: lpdA (QQ992_19305), lpdA (QQ992_20345), lpdA (QQ992_27845); pyruvate dehydrogenase E2 component (dihydrolipoyllysine-residue acetyltransferase): aceF, QQ992_03105.
Step 4: Enzyme N6-(dihydrolipoyl)lysine <=> Enzyme N6-(lipoyl)lysine. Enzyme N6-(dihydrolipoyl)lysine + NAD+ <=> Enzyme N6-(lipoyl)lysine + NADH + H+ (R07618, EC 1.8.1.4). Catalysed by dihydrolipoyl dehydrogenase: lpdA.

[Reaction sequence 2]
Step 1: Octanoyl-[acp] => [Lipoyl-carrier protein E2]-N6-octanoyl-L-lysine. Octanoyl-[acp] + Lipoyl-carrier protein E2 <=> [Lipoyl-carrier protein E2]-N6-octanoyl-L-lysine + Acyl-carrier protein (R12427, EC 2.3.1.181). Catalysed by lipoyl(octanoyl) transferase: lipB (QQ992_24955).
Step 2: [Lipoyl-carrier protein E2]-N6-octanoyl-L-lysine => Enzyme N6-(dihydrolipoyl)lysine. [Lipoyl-carrier protein E2]-N6-octanoyl-L-lysine + [Fe-S] cluster scaffold protein carrying a [4Fe-4S]2+ cluster + 2 S-Adenosyl-L-methionine + 2 Reduced [2Fe-2S] ferredoxin + 8 H+ <=> Enzyme N6-(dihydrolipoyl)lysine + [Fe-S] cluster scaffold protein + 2 Hydrogen sulfide + 4 Fe2+ + 2 L-Methionine + 2 5'-Deoxyadenosine + 2 Oxidized [2Fe-2S] ferredoxin (R12423, EC 2.8.1.8). Catalysed by lipoyl synthase: lipA (QQ992_24950).
Step 3: From the substrate of step 1: Octanoyl-[acp] => [Glycine cleavage system H]-N6-octanoyl-L-lysine. Octanoyl-[acp] + Glycine cleavage system H <=> [Glycine cleavage system H]-N6-octanoyl-L-lysine + Acyl-carrier protein (R12428, EC 2.3.1.181). Catalysed by lipoyl(octanoyl) transferase: lipB.
Step 4: [Glycine cleavage system H]-N6-octanoyl-L-lysine => Dihydrolipoylprotein. [Glycine cleavage system H]-N6-octanoyl-L-lysine + [Fe-S] cluster scaffold protein carrying a [4Fe-4S]2+ cluster + 2 S-Adenosyl-L-methionine + 2 Reduced [2Fe-2S] ferredoxin + 8 H+ <=> Dihydrolipoylprotein + [Fe-S] cluster scaffold protein + 2 Hydrogen sulfide + 4 Fe2+ + 2 L-Methionine + 2 5'-Deoxyadenosine + 2 Oxidized [2Fe-2S] ferredoxin (R12424, EC 2.8.1.8). Catalysed by lipoyl synthase: lipA.

[Reaction sequence 3]
Step 1: Glycine + Lipoylprotein <=> [Protein]-S8-aminomethyldihydrolipoyllysine + CO2 (R03425, EC 1.4.4.2). Catalysed by glycine cleavage system P protein (glycine dehydrogenase): gcvP (QQ992_05200), gcvP (QQ992_26960).
Step 2: [Protein]-S8-aminomethyldihydrolipoyllysine + Tetrahydrofolate <=> Dihydrolipoylprotein + 5,10-Methylenetetrahydrofolate + Ammonia (R04125, EC 2.1.2.10). Catalysed by glycine cleavage system T protein (aminomethyltransferase): gcvT (QQ992_05190), gcvT (QQ992_26970).
Step 3: Dihydrolipoylprotein <=> Lipoylprotein. Dihydrolipoylprotein + NAD+ <=> Lipoylprotein + NADH + H+ (R03815, EC 1.8.1.4). Catalysed by dihydrolipoyl dehydrogenase: lpdA.
Step 4: From the substrate of step 2: Glycine + Tetrahydrofolate => Ammonia + 5,10-Methylenetetrahydrofolate. Glycine + Tetrahydrofolate + NAD+ <=> 5,10-Methylenetetrahydrofolate + Ammonia + CO2 + NADH + H+ (R01221, EC 1.4.1.27). Catalysed by glycine cleavage system P protein (glycine dehydrogenase): gcvP; dihydrolipoyl dehydrogenase: lpdA; glycine cleavage system T protein (aminomethyltransferase): gcvT; glycine cleavage system H protein: gcvH (QQ992_05205), gcvH (QQ992_26965).

[Further reactions]
- Links Enzyme N6-(dihydrolipoyl)lysine + 2-Methylpropanoyl-CoA and [Dihydrolipoyllysine-residue (2-methylpropanoyl)transferase] S-(2-methylpropanoyl)dihydrolipoyllysine. 2-Methylpropanoyl-CoA + Enzyme N6-(dihydrolipoyl)lysine <=> CoA + [Dihydrolipoyllysine-residue (2-methylpropanoyl)transferase] S-(2-methylpropanoyl)dihydrolipoyllysine (R02662, EC 2.3.1.168). Catalysed by 2-oxoisovalerate dehydrogenase E2 component (dihydrolipoyl transacylase): QQ992_20340.
- Links Enzyme N6-(dihydrolipoyl)lysine + (S)-2-Methylbutanoyl-CoA and [Dihydrolipoyllysine-residue (2-methylpropanoyl)transferase] S-(2-methylbutanoyl)dihydrolipoyllysine. (S)-2-Methylbutanoyl-CoA + Enzyme N6-(dihydrolipoyl)lysine <=> CoA + [Dihydrolipoyllysine-residue (2-methylpropanoyl)transferase] S-(2-methylbutanoyl)dihydrolipoyllysine (R03174, EC 2.3.1.168). Catalysed by 2-oxoisovalerate dehydrogenase E2 component (dihydrolipoyl transacylase): QQ992_20340.
- Links Enzyme N6-(dihydrolipoyl)lysine + 3-Methylbutanoyl-CoA and [Dihydrolipoyllysine-residue (2-methylpropanoyl)transferase] S-(3-methylbutanoyl)dihydrolipoyllysine. 3-Methylbutanoyl-CoA + Enzyme N6-(dihydrolipoyl)lysine <=> CoA + [Dihydrolipoyllysine-residue (2-methylpropanoyl)transferase] S-(3-methylbutanoyl)dihydrolipoyllysine (R04097, EC 2.3.1.168). Catalysed by 2-oxoisovalerate dehydrogenase E2 component (dihydrolipoyl transacylase): QQ992_20340.
- 2-Oxoglutarate + Thiamin diphosphate => 3-Carboxy-1-hydroxypropyl-ThPP. 2-Oxoglutarate + Thiamin diphosphate <=> 3-Carboxy-1-hydroxypropyl-ThPP + CO2 (R00621, EC 1.2.4.2). Catalysed by 2-oxoglutarate dehydrogenase E1 component: QQ992_19315.
- 3-Carboxy-1-hydroxypropyl-ThPP + Enzyme N6-(lipoyl)lysine <=> [Dihydrolipoyllysine-residue succinyltransferase] S-succinyldihydrolipoyllysine + Thiamin diphosphate (R03316, EC 1.2.4.2). Catalysed by 2-oxoglutarate dehydrogenase E1 component: QQ992_19315.
- Links Thiamin diphosphate + 3-Methyl-2-oxobutanoic acid and 2-Methyl-1-hydroxypropyl-ThPP. 3-Methyl-2-oxobutanoic acid + Thiamin diphosphate <=> 2-Methyl-1-hydroxypropyl-ThPP + CO2 (R07599, EC 1.2.4.4). Catalysed by 2-oxoisovalerate dehydrogenase E1 component subunit alpha: QQ992_20330; 2-oxoisovalerate dehydrogenase E1 component subunit beta: QQ992_20335.
- Links 2-Methyl-1-hydroxypropyl-ThPP + Enzyme N6-(lipoyl)lysine and Thiamin diphosphate + [Dihydrolipoyllysine-residue (2-methylpropanoyl)transferase] S-(2-methylpropanoyl)dihydrolipoyllysine. 2-Methyl-1-hydroxypropyl-ThPP + Enzyme N6-(lipoyl)lysine <=> [Dihydrolipoyllysine-residue (2-methylpropanoyl)transferase] S-(2-methylpropanoyl)dihydrolipoyllysine + Thiamin diphosphate (R07600, EC 1.2.4.4). Catalysed by 2-oxoisovalerate dehydrogenase E1 component subunit alpha: QQ992_20330; 2-oxoisovalerate dehydrogenase E1 component subunit beta: QQ992_20335.
- Links Thiamin diphosphate + 4-Methyl-2-oxopentanoate and 3-Methyl-1-hydroxybutyl-ThPP. 4-Methyl-2-oxopentanoate + Thiamin diphosphate <=> 3-Methyl-1-hydroxybutyl-ThPP + CO2 (R07601, EC 1.2.4.4). Catalysed by 2-oxoisovalerate dehydrogenase E1 component subunit alpha: QQ992_20330; 2-oxoisovalerate dehydrogenase E1 component subunit beta: QQ992_20335.
- Links 3-Methyl-1-hydroxybutyl-ThPP + Enzyme N6-(lipoyl)lysine and Thiamin diphosphate + [Dihydrolipoyllysine-residue (2-methylpropanoyl)transferase] S-(3-methylbutanoyl)dihydrolipoyllysine. 3-Methyl-1-hydroxybutyl-ThPP + Enzyme N6-(lipoyl)lysine <=> [Dihydrolipoyllysine-residue (2-methylpropanoyl)transferase] S-(3-methylbutanoyl)dihydrolipoyllysine + Thiamin diphosphate (R07602, EC 1.2.4.4). Catalysed by 2-oxoisovalerate dehydrogenase E1 component subunit alpha: QQ992_20330; 2-oxoisovalerate dehydrogenase E1 component subunit beta: QQ992_20335.
- Links Thiamin diphosphate + (S)-3-Methyl-2-oxopentanoic acid and 2-Methyl-1-hydroxybutyl-ThPP. (S)-3-Methyl-2-oxopentanoic acid + Thiamin diphosphate <=> 2-Methyl-1-hydroxybutyl-ThPP + CO2 (R07603, EC 1.2.4.4). Catalysed by 2-oxoisovalerate dehydrogenase E1 component subunit alpha: QQ992_20330; 2-oxoisovalerate dehydrogenase E1 component subunit beta: QQ992_20335.
- Links 2-Methyl-1-hydroxybutyl-ThPP + Enzyme N6-(lipoyl)lysine and Thiamin diphosphate + [Dihydrolipoyllysine-residue (2-methylpropanoyl)transferase] S-(2-methylbutanoyl)dihydrolipoyllysine. 2-Methyl-1-hydroxybutyl-ThPP + Enzyme N6-(lipoyl)lysine <=> [Dihydrolipoyllysine-residue (2-methylpropanoyl)transferase] S-(2-methylbutanoyl)dihydrolipoyllysine + Thiamin diphosphate (R07604, EC 1.2.4.4). Catalysed by 2-oxoisovalerate dehydrogenase E1 component subunit alpha: QQ992_20330; 2-oxoisovalerate dehydrogenase E1 component subunit beta: QQ992_20335.
- [Dihydrolipoyllysine-residue succinyltransferase] S-glutaryldihydrolipoyllysine => Enzyme N6-(dihydrolipoyl)lysine + Glutaryl-CoA. Glutaryl-CoA + Enzyme N6-(dihydrolipoyl)lysine <=> CoA + [Dihydrolipoyllysine-residue succinyltransferase] S-glutaryldihydrolipoyllysine (R02571, EC 2.3.1.61). Catalysed by 2-oxoglutarate dehydrogenase E2 component (dihydrolipoamide succinyltransferase): odhB (QQ992_19310).
- [Dihydrolipoyllysine-residue succinyltransferase] S-succinyldihydrolipoyllysine => Succinyl-CoA + Enzyme N6-(dihydrolipoyl)lysine. Succinyl-CoA + Enzyme N6-(dihydrolipoyl)lysine <=> CoA + [Dihydrolipoyllysine-residue succinyltransferase] S-succinyldihydrolipoyllysine (R02570, EC 2.3.1.61). Catalysed by 2-oxoglutarate dehydrogenase E2 component (dihydrolipoamide succinyltransferase): odhB.

The pathway described above: Lipoic acid metabolism - Pseudomonas kurunegalensis
KEGG pathway pkk00785
Class: Metabolism > Metabolism of cofactors and vitamins

[Modules complete in this genome]
- Glycine cleavage system (M00621)
- Pyruvate oxidation, pyruvate => acetyl-CoA (M00307)
- Lipoic acid biosynthesis, plants and bacteria, octanoyl-ACP => dihydrolipoyl-E2/H (M00881)
